GDP-alpha-D-mannose biosynthesis in Mesocestoides corti

Class: Nucleotide-sugar biosynthesis. Proteins placed by automatic annotation (unreviewed entries).

Sub-pathway: alpha-D-mannose 1-phosphate from D-fructose 6-phosphate
Step 1 of 2: mannose-6-phosphate isomerase (EC 5.3.1.8). Genes: MCOS_LOCUS7764 (A0A0R3UJQ9)
  D-mannose 6-phosphate = D-fructose 6-phosphate [RHEA:12356]
Step 2 of 2: phosphomannomutase (EC 5.4.2.8). Genes: MCOS_LOCUS6830 (A0A0R3UHK2)
  alpha-D-mannose 1-phosphate = D-mannose 6-phosphate [RHEA:11140]

Not placed at a step:
Other members. Genes: MCOS_LOCUS8119 (A0A0R3UKJ3), MCOS_LOCUS7231 (A0A158QV42)
